Mitochondrial gene expression
Equus caballus pathway, WikiPathways WP391
This pathway was inferred from Homo sapiens pathway WP391.gpml (WP391_r139885) with a 100.0% conversion rate.
Classified as: mitochondrial transcription pathway

Numerous nuclear-encoded genes co-ordinate the expression of genes encoded on the mitochondrial genome.

Interactions (the order is not curated; it follows the arrows of the diagram):
1. PPRC1 leads to NRF1
2. cAMP leads to PKA
3. PKA leads to CREB1
4. CREB1 leads to PPARGC1A
5. PPARGC1A leads to NRF1
6. PPARGC1A leads to GABPA
7. PPARGC1A leads to GABPB1
8. PPARGC1A leads to ESRRA
9. PPARGC1B leads to NRF1
10. TFB1M -- TFAM
11. TFAM -- TFB2M
12. TFAM -- POLRMT
13. Ca²⁺ leads to CAMK4
14. Ca²⁺ leads to PPP3CA
15. CAMK4 leads to CREB1
16. PPP3CA leads to PPARGC1A
17. MYEF2 leads to PPARGC1A

Also drawn, without a connecting line: HCFC1; MTERF3; SP1; cGMP

Genes and proteins (19): TFAM, HCFC1, TFB1M, TFB2M, PPRC1, MTERF3, MTERF1, GABPA, POLRMT, ESRRA, NRF1, GABPB1, SP1, PPARGC1A, PPARGC1B, MYEF2, CAMK4, CREB1, PPP3CA

Metabolites: cGMP (PubChem-compound 24316), cAMP (HMDB0000058), Ca²⁺ (PubChem-compound 271)

References:
- Scarpulla RC (2008) Transcriptional paradigms in mammalian mitochondrial biogenesis and function. Physiol Rev. PMID 18391175